Galactose metabolism in Anoplopoma fimbria

Class: Carbohydrate metabolism. Proteins placed by automatic annotation (unreviewed entries).

Member: UDP-glucose--hexose-1-phosphate uridylyltransferase (EC 2.7.7.12). Genes: GALT (C3KHP0)
  alpha-D-galactose 1-phosphate + UDP-alpha-D-glucose = alpha-D-glucose 1-phosphate + UDP-alpha-D-galactose [RHEA:13989]
